AMP biosynthesis via salvage pathway in Nitratireductor basaltis

Class: Purine metabolism. Proteins placed by automatic annotation (unreviewed entries).

Sub-pathway: AMP from ADP
Step 1 of 1: adenylate kinase (EC 2.7.4.3). Genes: adk (EL18_00977, A0A084UAG4)
  AMP + ATP = 2 ADP [RHEA:12973]

Sub-pathway: AMP from adenine
Step 1 of 1: adenine phosphoribosyltransferase (EC 2.4.2.7). Genes: apt (EL18_00496, A0A084U944)
  AMP + diphosphate = 5-phospho-alpha-D-ribose 1-diphosphate + adenine [RHEA:16609]
